Nucleotide-sugar metabolism in Shigella dysenteriae Sd197

Class: Carbohydrate metabolism. Proteins placed by automatic annotation (unreviewed entries).

Member: UTP--glucose-1-phosphate uridylyltransferase (EC 2.7.7.9). Genes: galF (SDY_2203, Q32EG7)
  alpha-D-glucose 1-phosphate + UTP + H(+) = UDP-alpha-D-glucose + diphosphate [RHEA:19889]
